# Pyruvate metabolism - Metabacillus sp. B2-18
KEGG pathway mebz00620
Organism: Metabacillus sp. B2-18 (Prokaryotes > Bacteria > Bacilli > Metabacillus)
Genes are placed on KEGG's reference pathway by orthology. The organism may not use every step.
Class: Metabolism > Carbohydrate metabolism

Pyruvate oxidation, pyruvate => acetyl-CoA (module M00307, complete in this genome)
(1) Pyruvate + Thiamin diphosphate => 2-(alpha-Hydroxyethyl)thiamine diphosphate. Pyruvate + Thiamin diphosphate <=> 2-(alpha-Hydroxyethyl)thiamine diphosphate + CO2 (R00014, EC 1.2.4.1). Catalysed by pyruvate dehydrogenase E1 component subunit alpha: pdhA (LPC09_08785); pyruvate dehydrogenase E1 component subunit beta: LPC09_08790.
(2) 2-(alpha-Hydroxyethyl)thiamine diphosphate + Enzyme N6-(lipoyl)lysine <=> [Dihydrolipoyllysine-residue acetyltransferase] S-acetyldihydrolipoyllysine + Thiamin diphosphate (R03270, EC 1.2.4.1). Catalysed by pyruvate dehydrogenase E1 component subunit alpha: pdhA; pyruvate dehydrogenase E1 component subunit beta: LPC09_08790.
(3) [Dihydrolipoyllysine-residue acetyltransferase] S-acetyldihydrolipoyllysine <=> Acetyl-CoA + Enzyme N6-(dihydrolipoyl)lysine. Acetyl-CoA + Enzyme N6-(dihydrolipoyl)lysine <=> CoA + [Dihydrolipoyllysine-residue acetyltransferase] S-acetyldihydrolipoyllysine (R02569, EC 2.3.1.12). Catalysed by pyruvate dehydrogenase E2 component (dihydrolipoyllysine-residue acetyltransferase): LPC09_08795.
- Alternative to steps 1-3: Pyruvate => Acetyl-CoA. Pyruvate + CoA + NAD+ <=> Acetyl-CoA + CO2 + NADH + H+ (R00209, EC 1.2.1.104). Catalysed by pyruvate dehydrogenase E1 component subunit alpha: pdhA; pyruvate dehydrogenase E1 component subunit beta: LPC09_08790; dihydrolipoyl dehydrogenase: lpdA (LPC09_08800), lpdA (LPC09_16855); pyruvate dehydrogenase E2 component (dihydrolipoyllysine-residue acetyltransferase): LPC09_08795. Alternatively: 2 Reduced ferredoxin + Acetyl-CoA + CO2 + 2 H+ <=> 2 Oxidized ferredoxin + Pyruvate + CoA (R01196, EC 1.2.7.11). Catalysed by 2-oxoglutarate/2-oxoacid ferredoxin oxidoreductase subunit alpha: LPC09_10090; 2-oxoglutarate/2-oxoacid ferredoxin oxidoreductase subunit beta: LPC09_10095.
(4) Enzyme N6-(dihydrolipoyl)lysine <=> Enzyme N6-(lipoyl)lysine. Enzyme N6-(dihydrolipoyl)lysine + NAD+ <=> Enzyme N6-(lipoyl)lysine + NADH + H+ (R07618, EC 1.8.1.4). Catalysed by dihydrolipoyl dehydrogenase: lpdA.

Phosphate acetyltransferase-acetate kinase pathway, acetyl-CoA => acetate (module M00579, complete in this genome)
(1) Acetyl-CoA <=> Acetyl phosphate. Acetyl-CoA + Orthophosphate <=> CoA + Acetyl phosphate (R00230, EC 2.3.1.8). Catalysed by phosphate acetyltransferase: pta (LPC09_24650).
(2) Acetyl phosphate <=> Acetate. ATP + Acetate <=> ADP + Acetyl phosphate (R00315, EC 2.7.2.1). Catalysed by acetate kinase: LPC09_18960.

CAM (Crassulacean acid metabolism), dark (module M00168, complete in this genome)
(1) Phosphoenolpyruvate + CO2 => Oxaloacetate. Orthophosphate + Oxaloacetate <=> H2O + Phosphoenolpyruvate + CO2 (R00345, EC 4.1.1.31). Catalysed by phosphoenolpyruvate carboxylase: ppc (LPC09_06675).
(2) Oxaloacetate <=> (S)-Malate. (S)-Malate + NAD+ <=> Oxaloacetate + NADH + H+ (R00342, EC 1.1.1.37). Catalysed by malate dehydrogenase: mdh (LPC09_18805).

Further reactions
- Pyruvate <=> Phosphoenolpyruvate. ATP + Pyruvate + Orthophosphate <=> AMP + Phosphoenolpyruvate + Diphosphate (R00206, EC 2.7.9.1). Catalysed by pyruvate, orthophosphate dikinase: ppdK (LPC09_05310).
- Phosphoenolpyruvate => Pyruvate. ATP + Pyruvate <=> ADP + Phosphoenolpyruvate (R00200, EC 2.7.1.40). Catalysed by pyruvate kinase: pyk (LPC09_18835).
- Acetate <=> Acetyl adenylate. ATP + Acetate <=> Diphosphate + Acetyl adenylate (R00316, EC 6.2.1.1). Catalysed by acetyl-CoA synthetase: LPC09_19005, acsA (LPC09_19070).
- Acetyl adenylate <=> Acetyl-CoA. Acetyl adenylate + CoA <=> AMP + Acetyl-CoA (R00236, EC 6.2.1.1). Catalysed by acetyl-CoA synthetase: LPC09_19005, acsA.
- Acetyl-CoA => Acetoacetyl-CoA. 2 Acetyl-CoA <=> CoA + Acetoacetyl-CoA (R00238, EC 2.3.1.9). Catalysed by acetyl-CoA C-acetyltransferase: LPC09_04410, LPC09_05840, LPC09_14605, LPC09_14615, LPC09_24525.
- Acetyl-CoA => (S)-Malate. (S)-Malate + CoA <=> Acetyl-CoA + H2O + Glyoxylate (R00472, EC 2.3.3.9). Catalysed by malate synthase: aceB (LPC09_04050).
- (S)-Malate <=> Pyruvate. (S)-Malate + NAD+ <=> Pyruvate + CO2 + NADH + H+ (R00214, EC 1.1.1.38). Catalysed by malate dehydrogenase (oxaloacetate-decarboxylating): LPC09_08600, LPC09_18860, LPC09_24915.
- Pyruvate => Oxaloacetate. ATP + Pyruvate + HCO3- <=> ADP + Orthophosphate + Oxaloacetate (R00344, EC 6.4.1.1). Catalysed by pyruvate carboxylase: pyc (LPC09_08925).
- Acetyl-CoA => Malonyl-CoA. ATP + Acetyl-CoA + HCO3- <=> ADP + Orthophosphate + Malonyl-CoA (R00742, EC 6.4.1.2). Catalysed by acetyl-CoA carboxylase, biotin carboxylase subunit: LPC09_14440, accC (LPC09_16965), accC (LPC09_24415); acetyl-CoA carboxylase carboxyl transferase subunit alpha: accA (LPC09_18845); acetyl-CoA carboxylase carboxyl transferase subunit beta: accD (LPC09_18850); acetyl-CoA carboxylase biotin carboxyl carrier protein: LPC09_14460, accB (LPC09_16970), accB (LPC09_24420).
- Acetyl-CoA => alpha-Isopropylmalate. alpha-Isopropylmalate + CoA <=> Acetyl-CoA + 3-Methyl-2-oxobutanoic acid + H2O (R01213, EC 2.3.3.13). Catalysed by 2-isopropylmalate synthase: LPC09_18500, LPC09_21660.
- Oxaloacetate <=> Phosphoenolpyruvate. ATP + Oxaloacetate <=> ADP + Phosphoenolpyruvate + CO2 (R00341, EC 4.1.1.49). Catalysed by phosphoenolpyruvate carboxykinase (ATP): pckA (LPC09_19435).
- Phosphoenolpyruvate => Pyruvate. Nucleoside triphosphate + Pyruvate <=> NDP + Phosphoenolpyruvate (R02320, EC 2.7.1.40). Catalysed by pyruvate kinase: pyk.
- (S)-Malate <=> Fumarate. (S)-Malate <=> Fumarate + H2O (R01082, EC 4.2.1.2). Catalysed by fumarate hydratase, class I: LPC09_02610; fumarate hydratase, class II: fumC (LPC09_21110).
- (S)-Malate <=> Oxaloacetate. (S)-Malate + FAD <=> Oxaloacetate + FADH2 (R01257, EC 1.1.5.4). Catalysed by malate dehydrogenase (quinone): LPC09_21625.
- (S)-Lactate <=> Pyruvate. (S)-Lactate + NAD+ <=> Pyruvate + NADH + H+ (R00703, EC 1.1.1.27). Catalysed by L-lactate dehydrogenase: LPC09_17455, LPC09_25120.
- Acetaldehyde <=> Acetate. Acetaldehyde + NAD+ + H2O <=> Acetate + NADH + H+ (R00710, EC 1.2.1.3). Catalysed by aldehyde dehydrogenase (NAD+): LPC09_11215, LPC09_21425.
- Ethanol <=> Acetaldehyde. Ethanol + NAD+ <=> Acetaldehyde + NADH + H+ (R00754, EC 1.1.1.1). Catalysed by S-(hydroxymethyl)glutathione dehydrogenase / alcohol dehydrogenase: LPC09_05120, LPC09_14925; alcohol dehydrogenase, propanol-preferring: adhP (LPC09_14125).
- (R)-S-Lactoylglutathione => (R)-Lactate. (R)-S-Lactoylglutathione + H2O <=> Glutathione + (R)-Lactate (R01736, EC 3.1.2.6). Catalysed by hydroxyacylglutathione hydrolase: LPC09_17390.
- Methylglyoxal <=> (S)-Lactaldehyde. (S)-Lactaldehyde + NADP+ <=> Methylglyoxal + NADPH + H+ (R02260, EC 1.1.1.283). Catalysed by methylglyoxal/glyoxal reductase: LPC09_14710.
- (R)-S-Lactoylglutathione <=> Methylglyoxal. (R)-S-Lactoylglutathione <=> Glutathione + Methylglyoxal (R02530, EC 4.4.1.5). Catalysed by lactoylglutathione lyase: LPC09_15410.

Other genes on the map
- LPC09_06775: D-glycerate dehydrogenase [K00090; EC 1.1.1.79, 1.1.1.81, 1.1.1.215]
- LPC09_04495: fumarylacetoacetate hydrolase family protein [K29029; EC 5.3.2.2]

Compounds on the reference map, across all species
Pyruvate; Acetyl-CoA; Acetate; Oxaloacetate; Succinate; Formate; Thiamin diphosphate; Phosphoenolpyruvate; Malonyl-CoA; Acetaldehyde; Fumarate; (S)-Malate; (S)-Lactate; Acetyl phosphate; (R)-Lactate; Acetoacetyl-CoA; (S)-Lactaldehyde; Ethanol; Methylglyoxal; (R)-Lactaldehyde; (R)-2-Hydroxybutane-1,2,4-tricarboxylate; (R)-2-Ethylmalate; alpha-Isopropylmalate; Acetylenedicarboxylate; (R)-S-Lactoylglutathione; 2-Hydroxyethylenedicarboxylate; 2-(alpha-Hydroxyethyl)thiamine diphosphate; Acetyl adenylate; 2-Propylmalate; Enzyme N6-(lipoyl)lysine; Enzyme N6-(dihydrolipoyl)lysine; [Dihydrolipoyllysine-residue acetyltransferase] S-acetyldihydrolipoyllysine

Modules complete in this genome
- Phosphate acetyltransferase-acetate kinase pathway, acetyl-CoA => acetate (M00579)
- CAM (Crassulacean acid metabolism), dark (M00168)
- Pyruvate oxidation, pyruvate => acetyl-CoA (M00307)

Related pathways
- Glycolysis / Gluconeogenesis; Citrate cycle (TCA cycle); Fatty acid biosynthesis; Alanine, aspartate and glutamate metabolism; Glycine, serine and threonine metabolism; Valine, leucine and isoleucine biosynthesis; Lysine biosynthesis; Glyoxylate and dicarboxylate metabolism; Propanoate metabolism; Butanoate metabolism; Nicotinate and nicotinamide metabolism
